Xanthomonas oryzae pv. oryzae JL33

Carbohydrate-active enzymes of this genome, by CAZy family (locus or protein name [GenBank protein]).
Taxonomy ID: 64187
Lineage: cellular organisms; Bacteria; Pseudomonadati; Pseudomonadota; Gammaproteobacteria; Lysobacterales; Lysobacteraceae; Xanthomonas; Xanthomonas oryzae
Glycoside Hydrolases (GH) in 73 proteins; GlycosylTransferases (GT) in 41 proteins; Polysaccharide Lyases (PL) in 3 proteins; Carbohydrate Esterases (CE) in 7 proteins; Carbohydrate-Binding Modules (CBM) in 16 proteins

GH2 (2): BRM84_20600 [AXM37506.1]; BRM84_09040 [AXM38145.1]
GH3 (6): BRM84_09455 [AXM35914.1]; BRM84_23175 [AXM37849.1]; BRM84_12195 [AXM38194.1]; BRM84_12160 [AXM38191.1]; BRM84_21660 [AXM37644.1]; BRM84_09035 [AXM35846.1]
GH5 (3): BRM84_01355 [AXM34773.1]; BRM84_01345 [AXM34772.1]; BRM84_01335 [AXM34771.1]
GH5+CBM2 (1): BRM84_21080 [AXM38343.1]
GH5+CBM63 (1): BRM84_21180 [AXM37587.1]
GH6 (1): BRM84_21175 [AXM37586.1]
GH10 (1): BRM84_23205 [AXM37853.1]
GH12 (2): BRM84_05485 [AXM38086.1]; BRM84_05475 [AXM35348.1]
GH13 (4): BRM84_00935 [AXM34722.1]; BRM84_00930 (TreS) [AXM34721.1]; BRM84_00355 (TreY) [AXM34639.1]; BRM84_05590 [AXM35363.1]
GH15 (2): BRM84_02315 [AXM34895.1]; BRM84_08255 [AXM35729.1]
GH18 (1): BRM84_09055 [AXM35847.1]
GH19 (2): BRM84_18305 [AXM37167.1]; BRM84_18320 [AXM37170.1]
GH23 (2): BRM84_14260 [AXM36604.1]; BRM84_04120 [AXM38069.1]
GH23+CBM50 (2): BRM84_05235 [AXM35312.1]; BRM84_17070 [AXM37002.1]
GH28 (1): BRM84_13880 [AXM36552.1]
GH29 (1): BRM84_09060 [AXM35848.1]
GH29+CBMnc+CBM32 (1): BRM84_09305 [AXM35889.1]
GH30 (1): BRM84_19000 [AXM37277.1]
GH31 (1): BRM84_15150 [AXM36731.1]
GH33 (1): BRM84_08905 [AXM35826.1]
GH35 (4): BRM84_16370 (fragment) [AXM36903.1]; BRM84_16360 [AXM36902.1]; BRM84_08945 [AXM35831.1]; BRM84_16355 (fragment) [AXM36901.1]
GH37 (1): BRM84_21135 (TreA) [AXM37581.1]
GH43 (3): BRM84_16320 [AXM36894.1]; BRM84_23235 [AXM37856.1]; BRM84_23775 [AXM37928.1]
GH43+CBM91 (1): BRM84_23170 [AXM38386.1]
GH51 (1): BRM84_06730 [AXM35535.1]
GH67 (1): BRM84_23155 [AXM37846.1]
GH73 (1): BRM84_13275 (FlgJ) [AXM36459.1]
GH77 (1): BRM84_00360 (MalQ) [AXM38005.1]
GH84 (1): BRM84_01010 [AXM34726.1]
GH89 (1): BRM84_20595 [AXM37505.1]
GH92 (1): BRM84_08955 [AXM35832.1]
GH94 (1): BRM84_01610 [AXM38019.1]
GH98+CBM35 (1): BRM84_19860 [AXM37400.1]
GH103 (2): BRM84_20785 (MltB) [AXM37533.1]; BRM84_01385 [AXM34776.1]
GH104 (2): BRM84_15270 (fragment) [AXM36749.1]; BRM84_15275 (fragment) [AXM36750.1]
GH115 (1): BRM84_01615 [AXM34804.1]
GH121 (1): BRM84_16325 [AXM36895.1]
GH125 (1): BRM84_08960 [AXM35833.1]
GH144 (1): BRM84_10965 [AXM36127.1]
GH146 (1): BRM84_16290 [AXM36892.1]
GH186 (1): BRM84_01155 [AXM34748.1]
GHnc (3): BRM84_00440 [AXM34652.1]; BRM84_04485 (MltG) [AXM35220.1]; BRM84_20780 [AXM37532.1]
GT1 (1): BRM84_10210 (fragment) [AXM36026.1]
GT2 (10): BRM84_03920 [AXM35136.1]; BRM84_15610 [AXM36798.1]; BRM84_20555 (PgaC) [AXM37497.1]; BRM84_21040 [AXM37570.1]; BRM84_03305 [AXM35035.1]; BRM84_09195 [AXM35872.1]; BRM84_03015 [AXM34997.1]; BRM84_04365 [AXM35201.1]; BRM84_02285 [AXM34891.1]; BRM84_02510 [AXM34924.1]
GT2+GT2 (1): BRM84_13380 [AXM36480.1]
GT2+GTnc (1): BRM84_08785 [AXM35808.1]
GT4 (6): BRM84_03910 (fragment) [AXM35134.1]; BRM84_15575 [AXM36793.1]; BRM84_16605 [AXM36931.1]; BRM84_04705 [AXM35253.1]; BRM84_15580 [AXM36794.1]; BRM84_19270 [AXM37317.1]
GT5 (1): BRM84_00375 [AXM34642.1]
GT9 (1): BRM84_05360 [AXM35330.1]
GT19 (1): BRM84_09970 [AXM38158.1]
GT20 (1): BRM84_08250 (OtsA) [AXM35728.1]
GT25 (1): BRM84_21470 [AXM37621.1]
GT26 (1): BRM84_16580 [AXM38269.1]
GT28 (1): BRM84_20080 (MurG) [AXM37429.1]
GT30 (1): BRM84_04720 [AXM35256.1]
GT32 (1): BRM84_12845 [AXM36400.1]
GT41 (1): BRM84_18950 [AXM37269.1]
GT51 (3): BRM84_08790 (MrcB) [AXM35809.1]; BRM84_05910 [AXM35409.1]; BRM84_09190 [AXM35871.1]
GT70 (1): BRM84_16590 [AXM36928.1]
GT94 (1): BRM84_16600 [AXM36930.1]
GT119 (2): BRM84_20085 (FtsW) [AXM37430.1]; BRM84_20845 [AXM37540.1]
GT121 (2): BRM84_03010 [AXM34996.1]; BRM84_04710 [AXM35254.1]
GTnc (2): BRM84_04325 [AXM35196.1]; BRM84_20320 [AXM37469.1]
PL1 (1): BRM84_04125 [AXM35168.1]
PL4 (1): BRM84_05495 [AXM35349.1]
PL9 (1): BRM84_11515 (fragment) [AXM36205.1]
CE4 (1): BRM84_22860 (PuuE) [AXM37805.1]
CE4+GH153 (1): BRM84_20550 (PgaB) [AXM37496.1]
CE8 (1): BRM84_13865 [AXM36550.1]
CE9 (1): BRM84_20565 (NagA) [AXM37499.1]
CE11 (1): BRM84_20050 [AXM37423.1]
CE12 (1): BRM84_01260 (fragment) [AXM34763.1]
CE20 (1): BRM84_23160 [AXM37847.1]
CBM48+GH13 (5): BRM84_00365 (TreZ) [AXM34640.1]; BRM84_00925 [AXM34720.1]; BRM84_00345 (GlgX) [AXM34637.1]; BRM84_17455 (GlgX) [AXM37057.1]; BRM84_00370 [AXM34641.1]
CBM50 (3): BRM84_02985 [AXM34991.1]; BRM84_15390 [AXM38250.1]; BRM84_20800 [AXM37534.1]